# Phytohormone action > auxin > conjugation and degradation

Organism: Olea europaea
Source: MapMan bin assignment (PLAZA 5.0)

Phytohormone action > auxin > conjugation and degradation > indole-3-acetic acid-amido synthetase (8):
- Oeu011155.1
- Oeu022211.1
- Oeu040610.1
- Oeu042878.1
- Oeu044269.1
- Oeu052327.1
- Oeu053394.1
- Oeu054172.1

Phytohormone action > auxin > conjugation and degradation > indole-3-acetic acid carboxyl methyltransferase (MES17) (2):
Oeu064006.1, Oeu027959.3

Phytohormone action > auxin > conjugation and degradation > SAM dependent carboxyl methyltransferase (IAMT1) (1):
Oeu013112.1

Phytohormone action > auxin > conjugation and degradation > indole-3-acetic acid dioxygenase (2):
Oeu001306.1, Oeu024777.1

Identifier: 11.2.3
Parent bin: Phytohormone action > auxin
Child terms with annotated genes: Phytohormone action > auxin > conjugation and degradation > indole-3-acetic acid-amido synthetase (8); Phytohormone action > auxin > conjugation and degradation > indole-3-acetic acid carboxyl methyltransferase (MES17) (2); Phytohormone action > auxin > conjugation and degradation > SAM dependent carboxyl methyltransferase (IAMT1) (1); Phytohormone action > auxin > conjugation and degradation > indole-3-acetic acid dioxygenase (2)
